MapMan bin: Lipid metabolism > galactolipid and sulfolipid biosynthesis > digalactosyldiacylglycerol synthase (DGD)
Species: Glycine max
Database: MapMan bin assignment (MapMan store resource 533)
Identifier: 5.3.3
Parent bin: Lipid metabolism > galactolipid and sulfolipid biosynthesis

Genes assigned to this bin (7):
DGD1, LOC100777005, LOC100781623, LOC100796354, glyma.14g124100, DGD2, glyma.07g172900
